EMBL GEMs Piscirickettsia litoralis Y2: Cysteine Metabolism
Organism: Piscirickettsia litoralis Y2
10 reactions and 12 genes.
The model file names no subsystems; reactions are grouped by the subsystem or pathway that their identifiers have in BiGG, VMH, KEGG or MetaCyc, so a group may be only a fragment of its pathway.

reaction | equation | compartment | EC | gene rule | PMID
Alanyl aminopeptidase (cys-gly) | Cys-Gly + H2O -> L-Cysteine + Glycine | cytosol | 3.4.13.18 | WP_069311675.1 or WP_069311749.1 or WP_069313593.1 | -
Cysteine desulfurase | L-Cysteine -> L-Alanine + Sulfur | cytosol | - | WP_069313593.1 | -
Sulfate adenyltransferase | ATP + GTP + H2O + Sulfate -> Adenosine 5'-phosphosulfate + GDP + Phosphate + Diphosphate | cytosol | 2.7.7.4 | WP_069312030.1 | -
Adenylyl-sulfate kinase | Adenosine 5'-phosphosulfate + ATP -> ADP + H+ + 3'-Phosphoadenylyl sulfate | cytosol | 2.7.1.25 | WP_069311482.1 | -
Phosphoadenylyl-sulfate reductase (thioredoxin) | 3'-Phosphoadenylyl sulfate + Reduced thioredoxin -> 2 H+ + Adenosine 3',5'-bisphosphate + Sulfite + Oxidized thioredoxin | cytosol | 1.8.4.8 | WP_069312945.1 or WP_069313580.1 | -
3',5'-bisphosphate nucleotidase | H2O + Adenosine 3',5'-bisphosphate -> AMP + Phosphate | cytosol | 3.1.3.7 | WP_077216802.1 | -
Sulfite reductase  NADPH2 | 5 H+ + 3 NADPH + Sulfite -> 3 H2O + Hydrogen sulfide + 3 NADP+ | cytosol | 1.8.1.2 | - | -
Phosphoadenylyl-sulfate reductase (glutaredoxin) | Glutaredoxin (reduced) + 3'-Phosphoadenylyl sulfate -> Glutaredoxin (oxidized) + 2 H+ + Adenosine 3',5'-bisphosphate + Sulfite | cytosol | 1.8.4.8 | WP_069312722.1 or WP_069313287.1 | -
Serine O-acetyltransferase | Acetyl-CoA + L-Serine <-> O-Acetyl-L-serine + CoA | cytosol | 2.3.1.30 | WP_069312088.1 | -
O-acetyl-L-serine sulfhydrylase | O-Acetyl-L-serine + Thiosulfate -> Acetate + S-Sulfo-L-cysteine | cytosol | 2.5.1.47 | WP_069312490.1 | -